Urate degradation in Niallia circulans

Class: Purine metabolism. Proteins placed by automatic annotation (unreviewed entries).

Sub-pathway: (S)-allantoin from urate
Step 3 of 3: 2-oxo-4-hydroxy-4-carboxy-5-ureidoimidazoline decarboxylase (EC 4.1.1.97). Genes: ABW02_16745 (A0A0J1L834)
  5-hydroxy-2-oxo-4-ureido-2,5-dihydro-1H-imidazole-5-carboxylate + H(+) = (S)-allantoin + CO2 [RHEA:26301]
